A KEGG organism pathway
Organism: Shewanella bicestrii (Prokaryotes > Bacteria > other Gammaproteobacteria > Shewanella)
The steps and any description are KEGG's general ones. This genome's genes are matched to them by orthology.

## Interactions and regulation (reference wiring, genes placed by orthology)
  Key: -> activation, -| inhibition, => induced expression, =| repressed expression, --- binding, -+- dissociation, ..> indirect effect, -/- lost interaction, ... state change.
  Sulfate/Thiosulfate is linked to the complex of CF168_04845 [cysA] + cysW + cysT + CF168_04860 [cysP] (relation type not given)
  Orthophosphate is linked to the complex of pstB + pstA + CF168_07230 [pstC] + CF168_06470 [pstS] (relation type not given)
  Tungstate is linked to the complex of CF168_20600 [tupC] + CF168_20595 [tupB] + CF168_20590 [tupA] (relation type not given)
  Sodium cation is linked to the complex of CF168_00415 [natA] + CF168_00410 [natB] (relation type not given)
  Fe3+ is linked to the complex of CF168_03210 [afuC] + CF168_03205 [afuB] + CF168_03200 [afuA] (relation type not given)
  Molybdate is linked to the complex of CF168_03045 [modF] + CF168_17060 [modC]/CF168_19445 [modC] + modB + modA/CF168_17050 [modA] (relation type not given)
  Lipoprotein is linked to the complex of lolD + CF168_09375 [lolC_E_F]/CF168_09385 [lolC_E_F] (relation type not given)
  Putrescine is linked to the complex of CF168_05375 [potI] + CF168_05365 [potG] + CF168_05360 [potF] + CF168_05370 [potH] (relation type not given)
  L-Arginine/L-Lysine/L-Histidine is linked to the complex of CF168_16375 [artP] + CF168_16380 [artQ] + CF168_16385 [artR] (relation type not given)
  Lipopolysaccharide is linked to the complex of lptB + CF168_05830 [lptG] + lptF (relation type not given)
  Heme is linked to the complex of CF168_01220 [ccmA] + ccmB + CF168_01210 [ccmC] (relation type not given)
  Phospholipid is linked to the complex of CF168_17405 [mlaF] + CF168_17400 [mlaE] + CF168_17390 [mlaC] + mlaD + CF168_17385 [mlaB] (relation type not given)
  Vitamin B12 is linked to CF168_04395 [btuF] (relation type not given)
  AI-2/D-Ribose/D-Xylose is linked to CF168_16405 [rbsB] (relation type not given)
  D-Galactofuranose is linked to the complex of CF168_10345 [ytfQ] + CF168_10340 [ytfR] + CF168_10330 [ytfT]/CF168_10335 [ytfT] (relation type not given)
  Biotin is linked to CF168_20545 [ecfT] (relation type not given)

## Genes
  CF168_04860: thiosulfate transporter subunit [K02048]
  cysT (CF168_04855): sulfate ABC transporter permease subunit CysT [K02046]
  cysW (CF168_04850): sulfate ABC transporter permease subunit CysW [K02047]
  CF168_04845: sulfate ABC transporter ATP-binding protein [K02045; EC 7.3.2.3]
  CF168_20590: tungsten ABC transporter substrate-binding protein [K05772]
  CF168_20595: ABC transporter permease [K05773]
  CF168_20600: ABC transporter [K06857; EC 7.3.2.6]
  CF168_17050: molybdate ABC transporter substrate-binding protein [K02020]
  modA (CF168_17465): molybdate ABC transporter substrate-binding protein [K02020]
  modA (CF168_19455): molybdate ABC transporter substrate-binding protein [K02020]
  modB (CF168_17055): molybdate ABC transporter permease subunit [K02018]
  modB (CF168_19450): molybdate ABC transporter permease subunit [K02018]
  CF168_17060: molybdenum ABC transporter ATP-binding protein [K02017; EC 7.3.2.5]
  CF168_19445: ABC transporter [K02017; EC 7.3.2.5]
  CF168_03045: ABC transporter [K05776]
  CF168_03200: iron ABC transporter substrate-binding protein [K02012]
  CF168_03205: iron ABC transporter permease [K02011]
  CF168_03210: ABC transporter [K02010; EC 7.2.2.7]
  CF168_05360: polyamine ABC transporter substrate-binding protein [K11073]
  CF168_05375: putrescine ABC transporter permease PotI [K11074]
  CF168_05370: putrescine ABC transporter permease [K11075]
  CF168_05365: polyamine ABC transporter ATP-binding protein [K11076; EC 7.6.2.16]
  CF168_17390: toluene tolerance protein [K07323]
  mlaD (CF168_17395): outer membrane lipid asymmetry maintenance protein MlaD [K02067]
  CF168_17400: ABC transporter permease [K02066]
  CF168_17385: phospholipid ABC transporter [K07122]
  CF168_17405: phospholipid ABC transporter ATP-binding protein MlaF [K02065]
  CF168_16405: sugar ABC transporter substrate-binding protein [K10439]
  CF168_10345: sugar ABC transporter substrate-binding protein [K23508]
  CF168_10330: sugar ABC transporter permease YjfF [K23509]
  CF168_10335: sugar ABC transporter permease [K23509]
  CF168_10340: sugar ABC transporter ATP-binding protein [K10820; EC 7.5.2.9]
  CF168_06470: phosphate-binding protein [K02040]
  CF168_07230: phosphate ABC transporter permease [K02037]
  pstA (CF168_07235): phosphate ABC transporter, permease protein PstA [K02038]
  pstB (CF168_07240): phosphate ABC transporter ATP-binding protein [K02036; EC 7.3.2.1]
  CF168_16375: basic amino acid ABC transporter substrate-binding protein [K23059]
  CF168_16380: amino acid ABC transporter permease [K17077]
  CF168_16385: peptide ABC transporter ATP-binding protein [K23060; EC 7.4.2.1]
  CF168_07670: peptide ABC transporter substrate-binding protein SapA [K19226]
  CF168_07665: peptide ABC transporter permease [K19227]
  CF168_07660: antimicrobial peptide ABC transporter permease SapC [K19228]
  CF168_07655: peptide ABC transporter ATP-binding protein [K19229]
  CF168_07650: peptide ABC transporter ATP-binding protein [K19230]
  CF168_04395: cobalamin-binding protein [K06858]
  CF168_20545: cobalt ABC transporter permease [K16785]
  CF168_00410: ABC transporter permease [K09696]
  CF168_00415: ABC transporter [K09697; EC 7.2.2.4]
  CF168_09375: lipoprotein-releasing system transmembrane subunit LolC [K09808]
  CF168_09385: lipoprotein-releasing system transmembrane subunit LolE [K09808]
  lolD (CF168_09380): lipoprotein-releasing system ATP-binding protein LolD [K09810; EC 7.6.2.-]
  ccmD (CF168_01205): heme exporter protein CcmD [K02196]
  CF168_01210: heme ABC transporter permease [K02195]
  ccmB (CF168_01215): heme exporter protein CcmB [K02194]
  CF168_01220: heme ABC exporter ATP-binding protein CcmA [K02193; EC 7.6.2.5]
  lptF (CF168_05825): LPS export ABC transporter permease LptF [K07091]
  CF168_05830: lipopolysaccharide ABC transporter permease LptG [K11720]
  lptB (CF168_17430): LPS export ABC transporter ATP-binding protein [K06861; EC 7.5.2.5]
  CF168_18340: copper ABC transporter permease [K19341]
  CF168_18345: ABC transporter ATP-binding protein [K19340]
  CF168_20045: ABC transporter permease [K09811]
  ftsE (CF168_20050): cell division ATP-binding protein FtsE [K09812]
  msbA (CF168_07975): lipid A export permease/ATP-binding protein MsbA [K11085; EC 7.5.2.6]
  CF168_03155: metal ABC transporter permease [K24821]
  CF168_13675: multidrug ABC transporter ATP-binding protein [K18893]
  CF168_18940: type I secretion system permease/ATPase [K12541]
  CF168_16700: cysteine/glutathione ABC transporter ATP-binding protein/permease CydC [K16012]
  CF168_16705: cysteine/glutathione ABC transporter permease/ATP-binding protein CydD [K16013]
  CF168_03525: macrolide ABC transporter permease/ATP-binding protein MacB [K05685; EC 7.6.2.-]

This pathway is ABC transporters - Shewanella bicestrii.
KEGG pathway sbj02010
Class: Environmental Information Processing > Membrane transport
